spermine biosynthesis

Organism: Zea mays CML69
Source: MaizeGDB_E2P2_CML69 E2P2 pathway table (computationally predicted pathway/genome database)

Identifier: ARGSPECAT-PWY
Pathway class: Amide, Amidine, Amine, and Polyamine Biosynthesis
Linked pathways: spermine -> β-alanine biosynthesis; S-adenosyl-L-methionine -> S-adenosyl-L-methionine biosynthesis; spermidine -> spermidine biosynthesis I
Evidence in the reference record: experimental
References: PMID 3157043, 9573363

Summary (from the reference record of this pathway):
General Information: The polyamines (the most common of which are putrescine, spermidine and spermine) are a group of positively charged organic polycations that are involved in many biological processes, including binding to nucleic acids, stabilizing membranes, and stimulating several enzymes. In plants, polyamines have been involved in senescence and morphogenesis [PMID 11537482]. Their specific molecular functions in vivo are however not yet fully understood. putrescine and spermidine are found in all life forms, and spermine is found mostly in eukaryotes. spermine is formed by the addition of a propylamine moiety to spermidine, catalyzed by an aminopropyltransferase termed spermine synthase. The propylamine group is transferred from S-adenosyl 3-(methylthio)propylamine, which is produced by the action of the pyruvoyl-containing enzyme adenosylmethionine decarboxylase. The other product of the aminopropyltransferase reaction is S-methyl-5'-thioadenosine (MTA), which is recycled back to L-methionine.

Reaction steps:
1. S-adenosyl-L-methionine + H+ => S-adenosyl 3-(methylsulfanyl)propylamine + CO2 (EC 4.1.1.50; SAMDECARB-RXN)
   enzyme: adenosylmethionine decarboxylase, encoded by Zm00020ab079350, Zm00020ab186460, Zm00020ab317970, Zm00020ab317980, Zm00020ab317990, Zm00020ab433170
2. spermidine + S-adenosyl 3-(methylsulfanyl)propylamine => H+ + spermine + S-methyl-5'-thioadenosine (EC 2.5.1.22; SPERMINE-SYNTHASE-RXN)
   enzyme: spermine synthase, encoded by Zm00020ab207080, Zm00020ab232930, Zm00020ab388770

Genes (9): Zm00020ab079350, Zm00020ab186460, Zm00020ab317970, Zm00020ab317980, Zm00020ab317990, Zm00020ab433170, Zm00020ab207080, Zm00020ab232930, Zm00020ab388770
